A KEGG organism pathway
Organism: Homoserinimonas hongtaonis (Prokaryotes > Bacteria > Actinomycetota > Homoserinimonas)
Derived from the reference map by orthology, which does not show that the pathway is active here.

## Reaction sequence 1 (genes listed for only part of it)
(1) Phosphoenolpyruvate + D-Erythrose 4-phosphate => 2-Dehydro-3-deoxy-D-arabino-heptonate 7-phosphate. Phosphoenolpyruvate + D-Erythrose 4-phosphate + H2O <=> 2-Dehydro-3-deoxy-D-arabino-heptonate 7-phosphate + Orthophosphate (R01826, EC 2.5.1.54). Catalysed by 3-deoxy-7-phosphoheptulonate synthase: C2138_05730.
(2) 2-Dehydro-3-deoxy-D-arabino-heptonate 7-phosphate => 3-Dehydroquinate. 2-Dehydro-3-deoxy-D-arabino-heptonate 7-phosphate <=> 3-Dehydroquinate + Orthophosphate (R03083, EC 4.2.3.4). Catalysed by 3-dehydroquinate synthase: C2138_06795.
(3) 3-Dehydroquinate <=> 3-Dehydroshikimate. 3-Dehydroquinate <=> 3-Dehydroshikimate + H2O (R03084, EC 4.2.1.10). Catalysed by 3-dehydroquinate dehydratase II: C2138_05130, aroQ (C2138_00130).
(4) 3-Dehydroshikimate <=> Shikimate. Reaction R02413. No gene is listed for this step.
(5) Shikimate => Shikimate 3-phosphate. ATP + Shikimate <=> ADP + Shikimate 3-phosphate (R02412, EC 2.7.1.71). Catalysed by shikimate kinase: C2138_06800.
(6) Shikimate 3-phosphate <=> 5-O-(1-Carboxyvinyl)-3-phosphoshikimate. Phosphoenolpyruvate + Shikimate 3-phosphate <=> Orthophosphate + 5-O-(1-Carboxyvinyl)-3-phosphoshikimate (R03460, EC 2.5.1.19). Catalysed by 3-phosphoshikimate 1-carboxyvinyltransferase: aroA (C2138_03735).
(7) 5-O-(1-Carboxyvinyl)-3-phosphoshikimate => Chorismate. 5-O-(1-Carboxyvinyl)-3-phosphoshikimate <=> Chorismate + Orthophosphate (R01714, EC 4.2.3.5). Catalysed by chorismate synthase: aroC (C2138_06805).

## Reaction sequence 2 (genes listed for only part of it)
(1) Chorismate => Anthranilate. Chorismate + Ammonia <=> Anthranilate + Pyruvate + H2O (R00985, EC 4.1.3.27). Catalysed by anthranilate synthase component I: C2138_06655. Alternatively: Chorismate + L-Glutamine <=> Anthranilate + Pyruvate + L-Glutamate (R00986, EC 4.1.3.27). Catalysed by anthranilate synthase component I: C2138_06655.
(2) Anthranilate <=> N-(5-Phospho-D-ribosyl)anthranilate. Reaction R01073. No gene is listed for this step.
(3) N-(5-Phospho-D-ribosyl)anthranilate <=> 1-(2-Carboxyphenylamino)-1-deoxy-D-ribulose 5-phosphate (R03509, EC 5.3.1.24). Catalysed by phosphoribosylanthranilate isomerase: C2138_01420; phosphoribosyl isomerase A: C2138_04595.
(4) 1-(2-Carboxyphenylamino)-1-deoxy-D-ribulose 5-phosphate <=> Indoleglycerol phosphate. 1-(2-Carboxyphenylamino)-1-deoxy-D-ribulose 5-phosphate <=> Indoleglycerol phosphate + CO2 + H2O (R03508, EC 4.1.1.48). Catalysed by indole-3-glycerol phosphate synthase: C2138_06640.
(5) Indoleglycerol phosphate <=> L-Tryptophan. L-Serine + Indoleglycerol phosphate <=> L-Tryptophan + D-Glyceraldehyde 3-phosphate + H2O (R02722, EC 4.2.1.20). Catalysed by tryptophan synthase alpha chain: C2138_06630; tryptophan synthase beta chain: trpB (C2138_06635).

## Reaction sequence 3
(1) Chorismate <=> Prephenate (R01715, EC 5.4.99.5). Catalysed by chorismate mutase: C2138_12220.
(2) Prephenate => Phenylpyruvate. Prephenate <=> Phenylpyruvate + H2O + CO2 (R01373, EC 4.2.1.51). Catalysed by prephenate dehydratase: C2138_00420.
(3) Phenylpyruvate <=> L-Phenylalanine. L-Phenylalanine + 2-Oxoglutarate <=> Phenylpyruvate + L-Glutamate (R00694, EC 2.6.1.1, 2.6.1.9). Catalysed by aspartate aminotransferase: C2138_10715; histidinol-phosphate aminotransferase: C2138_04580, C2138_13405.

## Reaction sequence 4
(1) Chorismate <=> Prephenate. Reaction R01715 (C2138_12220), as in step 1 of reaction sequence 3.
(2) Prephenate <=> 3-(4-Hydroxyphenyl)pyruvate. Prephenate + NAD+ <=> 3-(4-Hydroxyphenyl)pyruvate + CO2 + NADH + H+ (R01728, EC 1.3.1.12). Catalysed by prephenate dehydrogenase: C2138_04830.
(3) 3-(4-Hydroxyphenyl)pyruvate <=> L-Tyrosine. L-Tyrosine + 2-Oxoglutarate <=> 3-(4-Hydroxyphenyl)pyruvate + L-Glutamate (R00734, EC 2.6.1.1, 2.6.1.9). Catalysed by aspartate aminotransferase: C2138_10715; histidinol-phosphate aminotransferase: C2138_04580, C2138_13405.

## Further reactions
- L-Arogenate => L-Phenylalanine. L-Arogenate <=> L-Phenylalanine + H2O + CO2 (R00691, EC 4.2.1.51). Catalysed by prephenate dehydratase: C2138_00420.
- 3-Dehydroshikimate => 3,4-Dihydroxybenzoate. 3-Dehydroshikimate <=> 3,4-Dihydroxybenzoate + H2O (R01627, EC 4.2.1.118). Catalysed by 3-dehydroshikimate dehydratase: C2138_05375.
- Shikimate <=> 3-Dehydroshikimate. Shikimate + NAD+ <=> 3-Dehydroshikimate + NADH + H+ (R06847, EC 1.1.1.24). Catalysed by quinate/shikimate dehydrogenase (NAD+): C2138_05390.
- Indoleglycerol phosphate <=> Indole. Indoleglycerol phosphate <=> Indole + D-Glyceraldehyde 3-phosphate (R02340, EC 4.2.1.20). Catalysed by tryptophan synthase alpha chain: C2138_06630; tryptophan synthase beta chain: trpB.
- Indole => L-Tryptophan. L-Serine + Indole <=> L-Tryptophan + H2O (R00674, EC 4.2.1.20). Catalysed by tryptophan synthase alpha chain: C2138_06630; tryptophan synthase beta chain: trpB.
- Quinate <=> 3-Dehydroquinate. Quinate + NAD+ <=> 3-Dehydroquinate + NADH + H+ (R01872, EC 1.1.1.24). Catalysed by quinate/shikimate dehydrogenase (NAD+): C2138_05390.

Name of this pathway: Phenylalanine, tyrosine and tryptophan biosynthesis - Homoserinimonas hongtaonis
KEGG pathway salc00400
Class: Metabolism > Amino acid metabolism
